MapMan bin: Protein biosynthesis > ribosome biogenesis > rRNA biosynthesis
Species: Solanum lycopersicum
Database: MapMan bin assignment (PLAZA 5.0)
Identifier: 17.1.1
Parent bin: Protein biosynthesis > ribosome biogenesis
Child terms with annotated genes: Protein biosynthesis > ribosome biogenesis > rRNA biosynthesis > rRNA transcription (2); Protein biosynthesis > ribosome biogenesis > rRNA biosynthesis > post-transcriptional rRNA modification (15); Protein biosynthesis > ribosome biogenesis > rRNA biosynthesis > rRNA processing factor (APUM23) (1); Protein biosynthesis > ribosome biogenesis > rRNA biosynthesis > rRNA processing factor (IRP1) (2); Protein biosynthesis > ribosome biogenesis > rRNA biosynthesis > rRNA processing factor (RRP1) (1); Protein biosynthesis > ribosome biogenesis > rRNA biosynthesis > RNA helicase (ROK1) (1); Protein biosynthesis > ribosome biogenesis > rRNA biosynthesis > RNA endonuclease (FCF1) (1); Protein biosynthesis > ribosome biogenesis > rRNA biosynthesis > ITS1 rRNA removal (4); Protein biosynthesis > ribosome biogenesis > rRNA biosynthesis > ITS2 rRNA removal (3)

Protein biosynthesis > ribosome biogenesis > rRNA biosynthesis > rRNA transcription (2):
LOC101256841, LOC544064

Protein biosynthesis > ribosome biogenesis > rRNA biosynthesis > post-transcriptional rRNA modification (15):
- LOC101243758 (putative ribosomal large subunit pseudouridine synthase SVR1, chloroplastic)
- LOC101246000 (putative H/ACA ribonucleoprotein complex subunit 1-like protein 1)
- LOC101247757 (ribosomal RNA small subunit methyltransferase)
- LOC101247928 (18S rRNA (guanine-N(7))-methyltransferase RID2)
- LOC101250547 (nucleolar protein 56)
- LOC101251819 (uncharacterized LOC101251819)
- LOC101254236 (H/ACA ribonucleoprotein complex subunit 3-like protein)
- LOC101255995 (probable nucleolar protein 5-2)
- LOC101258502 (ribosomal RNA small subunit methyltransferase, chloroplastic)
- LOC101260604 (ribosomal RNA small subunit methyltransferase, mitochondrial)
- LOC101261490 (rRNA 2'-O-methyltransferase fibrillarin 2-like)
- LOC101262131 (H/ACA ribonucleoprotein complex non-core subunit NAF1)
- LOC101263757 (MAR-binding protein)
- Solyc02g081810.4
- Solyc09g011420.3

Protein biosynthesis > ribosome biogenesis > rRNA biosynthesis > rRNA processing factor (APUM23) (1):
- Solyc03g123640.3

Protein biosynthesis > ribosome biogenesis > rRNA biosynthesis > rRNA processing factor (IRP1) (2):
LOC101252716, LOC101267602

Protein biosynthesis > ribosome biogenesis > rRNA biosynthesis > rRNA processing factor (RRP1) (1):
- LOC101265348 (uncharacterized LOC101265348)

Protein biosynthesis > ribosome biogenesis > rRNA biosynthesis > RNA helicase (ROK1) (1):
- LOC101253617 (DEAD-box ATP-dependent RNA helicase 57)

Protein biosynthesis > ribosome biogenesis > rRNA biosynthesis > RNA endonuclease (FCF1) (1):
- LOC101252860 (uncharacterized LOC101252860)

Protein biosynthesis > ribosome biogenesis > rRNA biosynthesis > ITS1 rRNA removal (4):
- LOC101259142 (ribosome biogenesis protein BRX1 homolog 1)
- Solyc12g015770.3
- LOC101245739 (uncharacterized LOC101245739)
- LOC101252008 (RNA-binding NOB1-like protein)

Protein biosynthesis > ribosome biogenesis > rRNA biosynthesis > ITS2 rRNA removal (3):
- LOC101262228 (uncharacterized LOC101262228)
- LOC101262800 (polynucleotide 5'-hydroxyl-kinase NOL9)
- LOC101266558 (pumilio homolog 24)
